Oxidoreductases: acting on paired donors, with incorporation or reduction of molecular oxygen. The oxygen incorporated need not be derived from O2 (EC 1.14) in the metabolic network rhea_DICDI of Dictyostelium discoideum (Social amoeba)

- kynurenine 3-monooxygenase: NADP(+) + 3-hydroxy-L-kynurenine + H2O <=> NADPH + H(+) + L-kynurenine + O2 [generic compartment 1]. Genes: kmo. EC 1.14.13.9
- phenylalanine 4-monooxygenase: (6R)-L-erythro-5,6,7,8-tetrahydrobiopterin + O2 + L-phenylalanine <=> L-tyrosine + (4aS,6R)-4a-hydroxy-L-erythro-5,6,7,8-tetrahydrobiopterin [generic compartment 1]. Genes: pah. EC 1.14.16.1
- tryptophan 5-monooxygenase: (6R)-L-erythro-5,6,7,8-tetrahydrobiopterin + L-tryptophan + O2 <=> 5-hydroxy-L-tryptophan + (4aS,6R)-4a-hydroxy-L-erythro-5,6,7,8-tetrahydrobiopterin [generic compartment 1]. Genes: pah. EC 1.14.16.4
- deoxyhypusine monooxygenase: [eIF5A protein]-deoxyhypusine + AH2 + O2 <=> [eIF5A protein]-hypusine + A + H2O [generic compartment 1]. Genes:  , . EC 1.14.99.29
- sterol 14alpha-demethylase: 3 reduced [NADPH--hemoprotein reductase] + lanosterol + 3 O2 <=> 3 oxidized [NADPH--hemoprotein reductase] + formate + 4,4-dimethyl-5alpha-cholesta-8,14,24-trien-3beta-ol + 4 H2O [generic compartment 1]. Genes: CYP51. EC 1.14.14.154
- [histone H3]-dimethyl-L-lysine(36) demethylase: L-lysyl(36)-[histone H3] + 2 formaldehyde + 2 CO2 + 2 succinate <=> N(6),N(6)-dimethyl-L-lysyl(36)-[histone H3] + 2 2-oxoglutarate + 2 O2 [generic compartment 1]. Genes: jcdG. EC 1.14.11.27
- acyl-lipid (8-3)-desaturase: 2 Fe(II)-[cytochrome b5] + an (8Z,11Z,14Z)-icosatrienoyl-containing glycerolipid + O2 <=> 2 Fe(III)-[cytochrome b5] + (5Z,8Z,11Z,14Z)-eicosatetraenoyl-containing glycerolipid + 2 H2O [generic compartment 1]. Genes: fadB. EC 1.14.19.30
- acyl-lipid (8-3)-desaturase: 2 Fe(II)-[cytochrome b5] + an (8Z,11Z,14Z,17Z)-eicosatetraenoyl-containing glycerolipid + O2 <=> 2 Fe(III)-[cytochrome b5] + a (5Z,8Z,11Z,14Z,17Z)-eicosapentaenoyl-containing glycerolipid + 2 H2O [generic compartment 1]. Genes: fadB. EC 1.14.19.30
- 3-demethoxyubiquinol 3-hydroxylase: a 5-methoxy-2-methyl-3-(all-trans-polyprenyl)benzene-1,4-diol + AH2 + O2 <=> a 3-demethylubiquinol + A + H2O [generic compartment 1]. Genes: coq7. EC 1.14.99.60
- sterol 14alpha-demethylase: 3 reduced [NADPH--hemoprotein reductase] + a 14alpha-methyl steroid + 3 O2 <=> 3 oxidized [NADPH--hemoprotein reductase] + a Delta(14) steroid + formate + 4 H2O [generic compartment 1]. Genes: CYP51. EC 1.14.14.154
- 4alpha-methylsterol monooxygenase: 6 Fe(II)-[cytochrome b5] + 4,4-dimethyl-5alpha-cholest-7-en-3beta-ol + 3 O2 <=> 6 Fe(III)-[cytochrome b5] + 4alpha-carboxy-4beta-methyl-5alpha-cholest-7-ene-3beta-ol + 4 H2O [generic compartment 1]. Genes: DDB_G0270946 or DDB_G0269788. EC 1.14.18.9
- phytanoyl-CoA dioxygenase: phytanoyl-CoA(4-) + 2-oxoglutarate + 4 H(+) + O2 <=> 2-Hydroxyphytanoyl-CoA + CO2 + succinate [generic compartment 1]. Genes: DDB_G0349042. EC 1.14.11.18
- nitric oxide dioxygenase: 2 nitric oxide + NADH + 2 O2 <=> NAD(+) + H(+) + 2 nitrate [generic compartment 1]. Genes: fhbA or fhbB. EC 1.14.12.17
- nitric oxide dioxygenase: 2 nitric oxide + NADPH + 2 O2 <=> NADP(+) + H(+) + 2 nitrate [generic compartment 1]. Genes: fhbA or fhbB. EC 1.14.12.17
- aminocyclopropanecarboxylate oxidase: L-dehydroascorbate + CO2 + hydrogen cyanide + ethene + 2 H2O <=> 1-aminocyclopropane-1-carboxylate + L-ascorbate + O2 [generic compartment 1]. Genes: Ddaco. EC 1.14.17.4
